Organism: Oryza brachyantha
Source: MapMan bin assignment (PLAZA 5.0)

Genes assigned to this bin (2):
- OB11G11280
- OB12G11560

MapMan bin: Cell cycle organisation > DNA replication > initiation > auxiliary factor (CDC45)
Identifier: 13.2.2.1
Parent bin: Cell cycle organisation > DNA replication > initiation
